Organism: Vigna unguiculata. Proteins placed by automatic annotation (unreviewed entries).

Sub-pathway: 2-oxobutanoate from L-threonine
Step 1 of 1: threonine ammonia-lyase (EC 4.3.1.19). Genes: DEO72_LG9g889 (A0A4D6MZ25)
  L-threonine = 2-oxobutanoate + NH4(+) [RHEA:22108]

Sub-pathway: L-isoleucine from 2-oxobutanoate
Step 1 of 4: acetolactate synthase (EC 2.2.1.6). Genes: DEO72_LG1g361 (A0A4D6KJP3), DEO72_LG11g1816 (A0A4D6NLW4)
  2 pyruvate + H(+) = (2S)-2-acetolactate + CO2 [RHEA:25249]
Step 2 of 4: ketol-acid reductoisomerase (NADP(+)) (EC 1.1.1.86); ketol-acid reductoisomerase [NAD(P)(+)] (EC 1.1.1.383). Genes: DEO72_LG10g969 (A0A4D6N7M1)
  (2R)-2,3-dihydroxy-3-methylbutanoate + NADP(+) = (2S)-2-acetolactate + NADPH + H(+) [RHEA:22068]
  (2R,3R)-2,3-dihydroxy-3-methylpentanoate + NADP(+) = (S)-2-ethyl-2-hydroxy-3-oxobutanoate + NADPH + H(+) [RHEA:13493]
Step 3 of 4: dihydroxy-acid dehydratase (EC 4.2.1.9). Genes: DEO72_LG1g711 (A0A4D6KPR9)
  (2R)-2,3-dihydroxy-3-methylbutanoate = 3-methyl-2-oxobutanoate + H2O [RHEA:24809]
  (2R,3R)-2,3-dihydroxy-3-methylpentanoate = (S)-3-methyl-2-oxopentanoate + H2O [RHEA:27694]

Not placed at a step:
Other members. Genes: DEO72_LG2g4936 (A0A4D6L7U6)

Pathway: L-isoleucine biosynthesis (amino-acid biosynthesis) in Vigna unguiculata.
